A KEGG organism pathway
Organism: Agromyces intestinalis (Prokaryotes > Bacteria > Actinomycetota > Agromyces)
Derived from the reference map by orthology, which does not show that the pathway is active here.
Only part of this genome's gene assignments is listed here.

[Genes]
* alr (FLP10_12735): alanine racemase [K01775; EC 5.1.1.1]
* FLP10_01255: UDP-N-acetylmuramoyl-tripeptide--D-alanyl-D-alanine ligase [K01929; EC 6.3.2.10]

This pathway is Vancomycin resistance - Agromyces intestinalis.
KEGG pathway ail01502
Class: Human Diseases > Drug resistance: antimicrobial
